# map04900 - Aedes albopictus (Asian tiger mosquito)
KEGG pathway aalb04900
Organism: Aedes albopictus (Asian tiger mosquito) (Eukaryotes > Animals > Insects > Diptera)
Projected from a reference pathway through KEGG orthologs, so not all of it need apply to this organism.

Genes
- 109401716: sepiapterin reductase-like isoform X1 [K00072; EC 1.1.1.153]
- Dhpr (109414165): dihydropteridine reductase isoform X1 [K00357; EC 1.5.1.34]
- 115257206: dihydropteridine reductase-like isoform X1 [K00357; EC 1.5.1.34]
- ple (109413955): tyrosine 3-monooxygenase-like isoform X2 [K00501; EC 1.14.16.2]
- 109397596: phosphatidylinositol 4,5-bisphosphate 3-kinase catalytic subunit beta isoform [K00922; EC 2.7.1.153]
- 109398444: lipase 3-like [K01052; EC 3.1.1.13]
- 109406215: lipase 1-like [K01052; EC 3.1.1.13]
- 109407146: lipase 3-like [K01052; EC 3.1.1.13]
- 109412830: lipase 1-like [K01052; EC 3.1.1.13]
- 109412833: lipase 3-like isoform X2 [K01052; EC 3.1.1.13]
- 109412883: lipase 1-like [K01052; EC 3.1.1.13]
- 109417136: lipase 3-like [K01052; EC 3.1.1.13]
- 109425939: lipase 3-like [K01052; EC 3.1.1.13]
- 115258804: lipase 1-like [K01052; EC 3.1.1.13]
- 115262827: lipase 3-like [K01052; EC 3.1.1.13]
- 109623128: GTP cyclohydrolase 1 isoform X1 [K01495; EC 3.5.4.16]
- Pu (115263514): GTP cyclohydrolase 1-like isoform X1 [K01495; EC 3.5.4.16]
- 109404792: aromatic-L-amino-acid decarboxylase isoform X1 [K01593; EC 4.1.1.28, 4.1.1.105]
- 109423885: aromatic-L-amino-acid decarboxylase-like isoform X1 [K01593; EC 4.1.1.28, 4.1.1.105]
- purple (109419076): 6-pyruvoyl tetrahydrobiopterin synthase-like [K01737; EC 4.2.3.12, 4.1.2.50]
- Pi3K21B (109409609): uncharacterized protein LOC109409609 isoform X1 [K02649]
- sgg (109415782): protein kinase shaggy isoform X1 [K03083; EC 2.7.11.26]
- 109400251: heat shock protein 70 A1-like [K03283]
- 109400252: heat shock protein 70 A1-like [K03283]
- 109400253: heat shock protein 70 A1-like [K03283]
- 109400264: heat shock protein 70 A1 [K03283]
- 109400270: heat shock protein 70 B2-like [K03283]
- 109423611: heat shock protein 70 A1-like [K03283]
- 109423612: heat shock protein 70 A1-like [K03283]
- 109423613: heat shock protein 70 A1-like [K03283]
- 109423616: heat shock protein 70 A1-like [K03283]
- 109423617: heat shock protein 70 A1 [K03283]
- 109423619: heat shock protein 70 A1-like [K03283]
- 109425568: heat shock 70 kDa protein cognate 4 [K03283]
- 109427543: LOW QUALITY PROTEIN: heat shock 70 kDa protein cognate 2 [K03283]
- 109429441: heat shock 70 kDa protein cognate 4 [K03283]
- 109430791: heat shock 70 kDa protein cognate 4-like [K03283]
- 115256412: heat shock 70 kDa protein cognate 2 [K03283]
- 115264105: heat shock protein 70 A1-like [K03283]
- 115264108: heat shock protein 70 B2-like [K03283]
- 115264109: heat shock protein 70 A1 [K03283]
- 115264115: heat shock protein 70 B2-like [K03283]
- 115264117: heat shock protein 70 A1-like [K03283]
- 115265080: heat shock protein 70 A1-like [K03283]
- 115265081: heat shock protein 70 B2-like [K03283]
- 115266508: heat shock protein 70 A1-like [K03283]
- 115266509: heat shock protein 70 A1-like [K03283]
- 115268774: heat shock protein 70 B2-like [K03283]
- Hsc70-2 (115269375): heat shock 70 kDa protein cognate 2-like [K03283]
- 109400708: uncharacterized protein LOC109400708 [K04079]
- 109407917: heat shock protein 83 [K04079]
- 109407918: LOW QUALITY PROTEIN: heat shock protein 83 [K04079]
- 109411870: LOW QUALITY PROTEIN: heat shock protein 83 [K04079]
- 109412020: heat shock protein 83-like [K04079]
- 115268481: heat shock protein 83-like [K04079]
- 109401337: dopamine D2-like receptor isoform X1 [K04145]
- Dop2R (115266491): dopamine D2-like receptor [K04145]
- 109422468: melatonin receptor type 1B-like [K04223]
- 109428664: melatonin receptor type 1B-like [K04223]
- 115270426: melatonin receptor type 1B-like [K04223]
- 109405655: tachykinin-like peptides receptor 99D isoform X1 [K04224]
- 109622760: tachykinin-like peptides receptor 86C [K04224]
- Lgr1 (109429338): lutropin-choriogonadotropic hormone receptor [K04249]
- 109416418: rhodopsin-like [K04280]
- 109418268: gonadotropin-releasing hormone II receptor-like isoform X1 [K04280]
- 109424024: mu-type opioid receptor [K04280]
- 109428047: gonadotropin-releasing hormone II receptor isoform X1 [K04280]
- 115253773: mu-type opioid receptor-like [K04280]
- 115266042: mu-type opioid receptor-like [K04280]
- 109419297: dual specificity mitogen-activated protein kinase kinase dSOR1-like [K04368; EC 2.7.12.2]
- 109426103: LOW QUALITY PROTEIN: dual specificity mitogen-activated protein kinase kinase dSOR1 [K04368; EC 2.7.12.2]
- Dsor1 (109431812): dual specificity mitogen-activated protein kinase kinase dSOR1 [K04368; EC 2.7.12.2]
- 115264449: dual specificity mitogen-activated protein kinase kinase dSOR1-like [K04368; EC 2.7.12.2]
- rl (109417712): mitogen-activated protein kinase 1-like [K04371; EC 2.7.11.24]
- 109414332: activating transcription factor of chaperone isoform X1 [K04374]
- 109424213: activating transcription factor of chaperone-like isoform X3 [K04374]
- crc (115253756): activating transcription factor of chaperone-like isoform X1 [K04374]
- hop (109419906): tyrosine-protein kinase hopscotch [K04447; EC 2.7.10.2]
- Jra (109408179): LOW QUALITY PROTEIN: transcription factor AP-1 [K04448]
- Akt (109401058): RAC serine/threonine-protein kinase [K04456; EC 2.7.11.1]
- nej (109428415): CREB-binding protein isoform X1 [K04498; EC 2.3.1.48]
- 109414141: mothers against decapentaplegic homolog 4-like isoform X1 [K04501]
- Med (109417340): LOW QUALITY PROTEIN: mothers against decapentaplegic homolog 4-like [K04501]
- Galphao (109411098): G protein alpha o subunit isoform X1 [K04534]
- 109417936: uncharacterized protein LOC109417936 [K04536]
- 109417994: guanine nucleotide-binding protein subunit beta-1 [K04536]
- 109621924: LOW QUALITY PROTEIN: guanine nucleotide-binding protein subunit beta-1 [K04536]
- 109397781: guanine nucleotide-binding protein subunit beta-5-like [K04539]
- 109428784: guanine nucleotide-binding protein subunit beta-5 [K04539]
- Gbeta5 (115254229): guanine nucleotide-binding protein subunit beta-5-like [K04539]
- Ggamma30A (109405896): guanine nucleotide-binding protein subunit gamma-e [K04547]
- 109409995: diuretic hormone receptor-like isoform X1 [K04578]
- Dh44-R1 (109419645): diuretic hormone receptor isoform X1 [K04578]
- 109420199: diuretic hormone receptor-like isoform X1 [K04578]
- 109417987: G protein alpha i subunit [K04630]
- Galphai (109621925): G protein alpha i subunit [K04630]
- 109402280: guanine nucleotide-binding protein G(s) subunit alpha [K04632]
- 109433180: guanine nucleotide-binding protein G(s) subunit alpha [K04632]
- Galphas (115257779): guanine nucleotide-binding protein G(s) subunit alpha-like [K04632]
- Galphaq (109417786): G protein alpha q subunit isoform X1 [K04634]
- 109426688: LOW QUALITY PROTEIN: guanine nucleotide-binding protein G(q) subunit alpha [K04634]
- Smr (109397755): uncharacterized protein LOC109397755 isoform X1 [K04650]
- 109428797: uncharacterized protein LOC109428797 isoform X1 [K04650]
- sax (109423295): activin receptor type-1 isoform X1 [K04675; EC 2.7.11.30]
- Ca-alpha1D (109415132): muscle calcium channel subunit alpha-1-like isoform X1 [K04851]
- Ca-alpha1T (109414162): LOW QUALITY PROTEIN: voltage-dependent T-type calcium channel subunit alpha-1G [K04854]
- 115257200: voltage-dependent T-type calcium channel subunit alpha-1G-like [K04854]
- slo (109398458): LOW QUALITY PROTEIN: calcium-activated potassium channel slowpoke [K04936]
- Trpgamma (109407024): transient receptor potential-gamma protein-like [K04967]
- 109410160: transient receptor potential protein-like [K04967]
- 109427440: transient receptor potential protein-like [K04967]
- 115254485: transient receptor potential protein-like [K04967]
- 115262060: LOW QUALITY PROTEIN: transient receptor potential-gamma protein-like [K04967]
- 115262241: uncharacterized protein LOC115262241 [K04967]
- 115269152: LOW QUALITY PROTEIN: transient receptor potential protein-like [K04967]
- 109399634: gamma-aminobutyric acid receptor alpha-like [K05175]
- 109428426: gamma-aminobutyric acid receptor subunit alpha-6 [K05175]
- 109419975: gamma-aminobutyric acid receptor subunit beta isoform X1 [K05181]
- Lcch3 (109428423): gamma-aminobutyric acid receptor subunit beta-like [K05181]
- 109430533: LOW QUALITY PROTEIN: gamma-aminobutyric acid receptor subunit beta-like [K05181]
- Rdl (109622845): gamma-aminobutyric acid receptor subunit beta-like isoform X1 [K05181]
- 109622846: glutamate receptor 1-like isoform X1 [K05199]
- 109401442: glutamate [NMDA] receptor subunit 1 isoform X1 [K05208]
- 109401828: glutamate receptor ionotropic, NMDA 2B-like [K05210]
- 109412089: glutamate receptor ionotropic, NMDA 2B-like [K05210]
- 115255725: glutamate receptor ionotropic, NMDA 2B-like [K05210]
- Nmdar2 (109415021): uncharacterized protein LOC109415021 isoform X1 [K05213]
- 109426361: 1-phosphatidylinositol 4,5-bisphosphate phosphodiesterase isoform X1 [K05858; EC 3.1.4.11]
- norpA (109621640): 1-phosphatidylinositol 4,5-bisphosphate phosphodiesterase isoform X1 [K05858; EC 3.1.4.11]
- CrebB (109431112): cyclic AMP response element-binding protein B-like isoform X1 [K05870]
- 115253974: cyclic AMP response element-binding protein B-like [K05870]
- HDAC1 (109399284): histone deacetylase Rpd3 [K06067; EC 3.5.1.98]
- 109429076: histone deacetylase Rpd3 [K06067; EC 3.5.1.98]
- SREBP (109427495): sterol regulatory element-binding protein 1-like [K07197]
- Tor (109429896): serine/threonine-protein kinase Tor [K07203; EC 2.7.11.1]
- 109414298: tubulin beta chain-like [K07375]
- 109414592: tubulin beta chain-like [K07375]
- 109422250: tubulin beta-3 chain [K07375]
- 109422254: tubulin beta-1 chain [K07375]
- 109424852: tubulin beta chain-like [K07375]
- 109621769: tubulin beta-1 chain [K07375]
- 109621770: tubulin beta-3 chain [K07375]
- 115264211: tubulin beta chain-like [K07375]
- 115264212: tubulin beta chain-like isoform X1 [K07375]
- 115264706: tubulin beta-3 chain [K07375]
- rut (109401880): Ca(2+)/calmodulin-responsive adenylate cyclase isoform X4 [K08041; EC 4.6.1.1]
- Adcy2 (109418769): adenylate cyclase type 2-like isoform X1 [K08042; EC 4.6.1.1]
- 115265620: adenylate cyclase type 3-like [K08043; EC 4.6.1.1]
- Adcy8 (109414810): adenylyl cyclase 78C [K08048; EC 4.6.1.1]
- Ac13E (109401910): adenylate cyclase type 9 isoform X2 [K08049; EC 4.6.1.1]
- 109407865: monocarboxylate transporter 10-like [K08187]
- kar (115262431): monocarboxylate transporter 10-like [K08187]
- 109417683: probable nuclear hormone receptor HR38 isoform X1 [K08558]
- Hr38 (109622172): probable nuclear hormone receptor HR38 isoform X3 [K08558]
- 115255395: LOW QUALITY PROTEIN: probable nuclear hormone receptor HR38 [K08558]
- CrebA (109407640): cyclic AMP response element-binding protein [K09048]
- sr (109405980): dendritic arbor reduction protein 1-like [K09203]
- 109416747: LOW QUALITY PROTEIN: early growth response protein 1-like [K09203]
- 109622357: LOW QUALITY PROTEIN: early growth response protein 1 [K09203]
- scro (109429947): homeobox protein Nkx-2.4 [K09342]
- 109430735: uncharacterized protein LOC109430735 [K09342]
- 115253994: homeobox protein Nkx-2.4-like [K09342]
- 115257422: LOW QUALITY PROTEIN: homeobox protein Nkx-2.1-like [K09342]
- 115257901: homeobox protein Nkx-2.4-like [K09342]
- Lim3 (109404819): LIM/homeobox protein Lhx3-like isoform X1 [K09374]
- 109423906: LIM/homeobox protein Lhx3-like isoform X1 [K09374]
- 109402522: LOW QUALITY PROTEIN: forkhead box protein D3 [K09405]
- 109424917: protein lin-31-like [K09405]
- 109621391: forkhead box protein G1-like isoform X1 [K09405]
- 109426400: G1/S-specific cyclin-D2 [K10151]
- 109428421: G1/S-specific cyclin-D2-like [K10151]
- 109430528: LOW QUALITY PROTEIN: G1/S-specific cyclin-D2 [K10151]
- Stat92E (109422192): signal transducer and transcription activator isoform X1 [K11224]
- 109400996: LOW QUALITY PROTEIN: estradiol 17-beta-dehydrogenase 8-like [K13370; EC 1.1.1.62, 1.1.1.239]
- 109408221: LOW QUALITY PROTEIN: estradiol 17-beta-dehydrogenase 8 [K13370; EC 1.1.1.62, 1.1.1.239]
- Duox (109622897): dual oxidase [K13411; EC 1.6.3.1, 1.11.1.-]
- 115258596: LOW QUALITY PROTEIN: dual oxidase-like [K13411; EC 1.6.3.1, 1.11.1.-]
- 109401899: activin receptor type-2B-like [K13596; EC 2.7.11.30]
- put (109414694): activin receptor type-2B-like [K13596; EC 2.7.11.30]
- 109412111: bombyxin B-1 homolog [K13769]
- 109430943: bombyxin B-1 homolog [K13769]
- santa-maria (109419246): protein peste [K13885]
- 109424450: protein croquemort-like [K13885]
- 109424470: protein croquemort-like [K13885]
- 109424474: protein croquemort-like [K13885]
- Snmp1 (109427293): sensory neuron membrane protein 1 [K13885]
- 115258682: protein croquemort-like [K13885]
- 115258689: protein croquemort-like [K13885]
- 115264219: protein peste-like [K13885]
- MED1 (109407544): mediator of RNA polymerase II transcription subunit 1-like isoform X1 [K15144]
- MED14 (109407931): LOW QUALITY PROTEIN: mediator of RNA polymerase II transcription subunit 14 [K15156]
- 115268458: mediator of RNA polymerase II transcription subunit 14-like [K15156]
- 115268459: mediator of RNA polymerase II transcription subunit 14 [K15156]
- chico (109411294): LOW QUALITY PROTEIN: uncharacterized protein LOC109411294 [K16172]
- 109422584: trans-acting T-cell-specific transcription factor GATA-3-like isoform X3 [K17894]
- 115257057: trans-acting T-cell-specific transcription factor GATA-3-like isoform X1 [K17894]
- grn (115267361): transcription factor GATA-4 isoform X1 [K17894]
- 115267371: LOW QUALITY PROTEIN: transcription factor GATA-4-like [K17894]
- 109431480: inhibin beta chain-like [K22687]
- 109406828: mothers against decapentaplegic homolog 3-like [K23605]
- Smox (115258462): mothers against decapentaplegic homolog 3-like [K23605]
- 115258472: mothers against decapentaplegic homolog 2-like [K23605]
- 115258619: mothers against decapentaplegic homolog 2-like [K23605]
